beta-Lactam resistance - Allomicrovenator marinus
KEGG pathway bbae01501
Organism: Allomicrovenator marinus (Prokaryotes > Bacteria > Deltaproteobacteria > Allomicrovenator)
Derived from the reference map by orthology, which does not show that the pathway is active here.
Class: Human Diseases > Drug resistance: antimicrobial

[Interactions and regulation (reference wiring, genes placed by orthology)]
* beta-Lactam antibiotics inhibits FRD01_03940 [mrcA]/FRD01_10085 [mrcA], mrdA, FRD01_03220 [ftsI]/FRD01_04990 [ftsI] and the complex of FRD01_05930 [acrB] group (FRD01_05930 [acrB], FRD01_06765 [acrB], FRD01_14935 [acrB], FRD01_15325 [acrB], FRD01_18220 [acrB]) + FRD01_05935 [acrA] group (FRD01_05935 [acrA], FRD01_06760 [acrA], FRD01_15320 [acrA], FRD01_18215 [acrA]) + FRD01_01545 [tolC] group (FRD01_01545 [tolC], FRD01_05940 [tolC], FRD01_06200 [tolC], FRD01_14085 [tolC]).
* beta-Lactam antibiotics indirectly activates FRD01_02155 [oppA] group (FRD01_02155 [oppA], FRD01_02160 [oppB], FRD01_02165 [oppC], FRD01_02170 [oppD], FRD01_02175 [oppF]).
* FRD01_02155 [oppA] group indirectly activates nagZ.

[Genes]
* nagZ (FRD01_07290): beta-N-acetylhexosaminidase [K01207; EC 3.2.1.52]
* FRD01_02155: peptide ABC transporter substrate-binding protein [K15580]
* FRD01_02160: ABC transporter permease [K15581]
* FRD01_02165: ABC transporter permease subunit [K15582]
* FRD01_02170: ABC transporter ATP-binding protein [K15583]
* FRD01_02175: ATP-binding cassette domain-containing protein [K10823]
* FRD01_05935: efflux RND transporter periplasmic adaptor subunit [K03585]
* FRD01_06760: efflux RND transporter periplasmic adaptor subunit [K03585]
* FRD01_15320: efflux RND transporter periplasmic adaptor subunit [K03585]
* FRD01_18215: efflux RND transporter periplasmic adaptor subunit [K03585]
* FRD01_05930: efflux RND transporter permease subunit [K18138]
* FRD01_06765: efflux RND transporter permease subunit [K18138]
* FRD01_14935: MMPL family transporter [K18138]
* FRD01_15325: efflux RND transporter permease subunit [K18138]
* FRD01_18220: efflux RND transporter permease subunit [K18138]
* FRD01_01545: TolC family protein [K12340]
* FRD01_05940: TolC family protein [K12340]
* FRD01_06200: TolC family protein [K12340]
* FRD01_14085: TolC family protein [K12340]
* FRD01_03940: PBP1A family penicillin-binding protein [K05366; EC 2.4.99.28, 3.4.16.4]
* FRD01_10085: hypothetical protein [K05366; EC 2.4.99.28, 3.4.16.4]
* mrdA (FRD01_19850): penicillin-binding protein 2 [K05515; EC 3.4.16.4]
* FRD01_03220: PASTA domain-containing protein [K03587; EC 3.4.16.4]
* FRD01_04990: hypothetical protein [K03587; EC 3.4.16.4]
